KBase model GCF_000801315.1: Starch and sucrose metabolism
Organism: Hymenobacter radioresistens
12 reactions and 10 genes.
The model file names no subsystems; reactions are grouped by the subsystem or pathway that their identifiers have in BiGG, VMH, KEGG or MetaCyc, so a group may be only a fragment of its pathway.

reaction | equation | compartment | EC | gene rule | PMID
rxn00022_c0: maltose glucohydrolase | H2O + Maltose => 2 D-Glucose | cytosol | 3.2.1.20 | PK28_RS19170 | -
rxn08127_c0: Amylomaltase (maltotetraose) | Maltose + Maltotetraose <=> D-Glucose + Maltopentaose | cytosol | 2.4.1.25, 2.4.1.8, 3.2.1.20 | PK28_RS00900 | -
rxn01966_c0: alpha,alpha-Trehalose:orthophosphate beta-D-glucosyltransferase | Phosphate + TRHL <=> D-Glucose + beta-D-Glucose 1-phosphate | cytosol | 2.4.1.64 | PK28_RS01440 | -
rxn01132_c0: Maltose:phosphate 1-beta-D-glucosyltransferase | Phosphate + Maltose <=> D-Glucose + beta-D-Glucose 1-phosphate | cytosol | 2.4.1.8 | PK28_RS01440 | -
rxn08128_c0: Amylomaltase (maltopentaose) | Maltose + Maltopentaose <=> D-Glucose + Maltohexaose | cytosol | 2.4.1.25, 2.4.1.8, 3.2.1.20 | PK28_RS00900 | -
rxn08126_c0: Amylomaltase (maltotriose) | Maltose + Amylotriose <=> D-Glucose + Maltotetraose | cytosol | 2.4.1.25, 2.4.1.8, 3.2.1.20 | PK28_RS00900 | -
rxn00007_c0: alpha,alpha-Trehalose glucohydrolase | H2O + TRHL <=> 2 D-Glucose | cytosol | 3.2.1.28 | PK28_RS04790 | -
rxn01967_c0: beta-D-Glucose 1-phosphate 1,6-phosphomutase | beta-D-Glucose 1-phosphate <=> beta-D-Glucose 6-phosphate | cytosol | 5.4.2.6 | PK28_RS01445 and PK28_RS03420 | -
rxn00020_c0: cellobiose glucohydrolase | H2O + CELB => 2 beta-D-Glucose | cytosol | 3.2.1.21 | PK28_RS13090 or PK28_RS04950 | -
rxn02004_c0: Trehalose-6-phosphate phosphohydrolase | H2O + Trehalose 6-phosphate => Phosphate + TRHL | cytosol | 3.1.3.12 | PK28_RS11435 | -
rxn02760_c0: Sucrose 6-phosphate fructohydrolase | H2O + 6-Phosphosucrose <=> D-glucose-6-phosphate + D-Fructose | cytosol | 3.2.1.26 | PK28_RS17855 | -
rxn00222_c0: cellobiose glucohydrolase | H2O + CELB => 2 D-Glucose | cytosol | 3.2.1.21, 3.2.1.74 | PK28_RS13090 | -